Organism: Vigna unguiculata

Inferred computationally, by protein orthology, from the curated rice pathway; names of forms and residue numbers follow that pathway's proteins.

Steps:

Reaction 1: Expression of Hd1 (ABA-independent)
Outputs: Homologues of Hd1
Location: nucleoplasm
Where:
  Homologues of Hd1 = any of Vigun04g068400.v1.2, Vigun05g024400.v1.2

Members (2): Vigun04g068400.v1.2, Vigun05g024400.v1.2

These steps make up the pathway: Drought escape (DE) via ABA-independent pathway
Plant Reactome R-VUN-9928946

Parent pathway: Mild drought